Organism: Pseudoalteromonas porphyrae. Proteins placed by automatic annotation (unreviewed entries).

Sub-pathway: 2-amino-4-hydroxy-6-hydroxymethyl-7,8-dihydropteridine diphosphate from 7,8-dihydroneopterin triphosphate
Step 3 of 4: dihydroneopterin aldolase (EC 4.1.2.25); 7,8-dihydroneopterin epimerase (EC 5.1.99.8). Genes: folB (ADS77_14800, A0A0N1EH04)
  7,8-dihydroneopterin = 6-hydroxymethyl-7,8-dihydropterin + glycolaldehyde [RHEA:10540]
  7,8-dihydroneopterin = 7,8-dihydromonapterin [RHEA:45328]

Sub-pathway: 7,8-dihydrofolate from 2-amino-4-hydroxy-6-hydroxymethyl-7,8-dihydropteridine diphosphate and 4-aminobenzoate
Step 1 of 2: dihydropteroate synthase (EC 2.5.1.15). Genes: folP (ADS77_08820, A0A0N1MUS7)
  (7,8-dihydropterin-6-yl)methyl diphosphate + 4-aminobenzoate = 7,8-dihydropteroate + diphosphate [RHEA:19949]
Step 2 of 2: tetrahydrofolate synthase (EC 6.3.2.17); dihydrofolate synthase (EC 6.3.2.12). Genes: ADS77_14045 (A0A0N1EJ14)
  (6S)-5,6,7,8-tetrahydrofolyl-(gamma-L-Glu)(n) + L-glutamate + ATP = (6S)-5,6,7,8-tetrahydrofolyl-(gamma-L-Glu)(n+1) + ADP + phosphate + H(+) [RHEA:10580]
  7,8-dihydropteroate + L-glutamate + ATP = 7,8-dihydrofolate + ADP + phosphate + H(+) [RHEA:23584]
  (6R)-5,10-methylenetetrahydrofolyl-(gamma-L-Glu)(n) + L-glutamate + ATP = (6R)-5,10-methylenetetrahydrofolyl-(gamma-L-Glu)(n+1) + ADP + phosphate + H(+) [RHEA:51912]
  10-formyltetrahydrofolyl-(gamma-L-Glu)(n) + L-glutamate + ATP = 10-formyltetrahydrofolyl-(gamma-L-Glu)(n+1) + ADP + phosphate + H(+) [RHEA:51904]

Sub-pathway: 5,6,7,8-tetrahydrofolate from 7,8-dihydrofolate
Step 1 of 1: dihydrofolate reductase (EC 1.5.1.3). Genes: ADS77_11770 (A0A0N1EK91)
  (6S)-5,6,7,8-tetrahydrofolate + NADP(+) = 7,8-dihydrofolate + NADPH + H(+) [RHEA:15009]

Not placed at a step:
Other members. Genes: ADS77_14805 (A0A0N1ER80), ADS77_13415 (A0A0N1MTJ8)

Pathway: tetrahydrofolate biosynthesis (cofactor biosynthesis) in Pseudoalteromonas porphyrae.
